Vitamin B6 metabolism in Bacillus timonensis 10403023
Subsystem of AGORA2 Bacillus timonensis 10403023, a genome-scale metabolic model of Bacillus timonensis 10403023, version 2.01. It holds 9 reactions and 7 genes.

1. Erythrose 4-phosphate dehydrogenase, EC 1.2.1.72
   D-Erythrose 4-phosphate + H2O + NAD+ ⇌ 4-Phospho-D-erythronate + 2 H+ + NADH  (cytosol)
   Genes: g.23344.CDS.1986

2. Pyridoxine biosynthesis glutamine amidotransferase, EC 2.4.2.-
   Glyceraldehyde 3-phosphate + L-glutamine + D-ribulose 5-phosphate(2-) → L-glutamate + 3 H2O + H+ + phosphate + Pyridoxal 5-phosphate  (cytosol)
   Genes: g.23344.CDS.4272 or g.23344.CDS.4488

3. O-Phospho-4-hydroxy-L-threonine:2-oxoglutarate aminotransferase, EC 2.6.1.52
   L-glutamate + 2-Oxo-3-hydroxy-4-phosphobutanoate ⇌ 2-Oxoglutarate + O-Phospho-4-hydroxy-L-threonine  (cytosol)
   Genes: g.23344.CDS.1006

4. 4-Hydroxy-L-threonine synthase, EC 4.2.3.1
   H2O + O-Phospho-4-hydroxy-L-threonine → 4-Hydroxy-L-threonine + phosphate  (cytosol)
   Genes: g.23344.CDS.1807

5. NAD-dependent threonine 4-phosphate dehydrogenase, EC 1.1.1.262
   NAD+ + O-Phospho-4-hydroxy-L-threonine ⇌ 2-Amino-3-oxo-4-phosphonooxybutyrate + H+ + NADH  (cytosol)
   Genes: g.23344.CDS.2324 or g.23344.CDS.2324

6. 4-hydroxythreonine-4-phosphate dehydrogenase, EC 1.1.1.262
   2-Amino-3-oxo-4-phosphonooxybutyrate + H+ → 3-Amino-2-oxopropyl phosphate + CO2  (cytosol)
   Genes: g.23344.CDS.2324

7. Pyridoxamine Kinase, EC 2.7.1.35
   ATP + Pyridoxamine → ADP + H+ + Pyridoxamine 5-phosphate  (cytosol)
   Genes: g.23344.CDS.1160

8. Pyridoxal Kinase, EC 2.7.1.35
   ATP + Pyridoxal → ADP + H+ + Pyridoxal 5-phosphate  (cytosol)
   Genes: g.23344.CDS.1160

9. Pyridoxine Kinase, EC 2.7.1.35
   ATP + Pyridoxine → ADP + H+ + Pyridoxine 5-phosphate  (cytosol)
   Genes: g.23344.CDS.1160